Organism: Anaeromicrobium sediminis. Proteins placed by automatic annotation (unreviewed entries).

Sub-pathway: L-cysteine from L-serine
Step 1 of 2: serine O-acetyltransferase (EC 2.3.1.30). Genes: cysE (CCE28_18780, A0A267MF60)
  L-serine + acetyl-CoA = O-acetyl-L-serine + CoA [RHEA:24560]
Step 2 of 2: cysteine synthase (EC 2.5.1.47). Genes: cysK (CCE28_12435, A0A267MHD7)
  O-acetyl-L-serine + hydrogen sulfide = L-cysteine + acetate [RHEA:14829]

Pathway: L-cysteine biosynthesis (amino-acid biosynthesis) in Anaeromicrobium sediminis.
